Serine biosynthesis in Lachnoanaerobaculum umeaense DSM 23576

Genome GCF_003589745.1 (Clostridia); 3 of 4 orthologous groups present.

- SerA, Phosphoglycerate dehydrogenase (COG0111; EC 1.1.1.95): D4A81_RS00850 (WP_111524466.1, 387 aa)
- SerC, Phosphoserine aminotransferase (COG1932; EC 2.6.1.52): D4A81_RS00845 (WP_111524465.1, 360 aa)
- GlyA, Glycine/serine hydroxymethyltransferase (COG0112; EC 2.1.2.1): D4A81_RS10110 (WP_111524751.1, 415 aa)
Not found in this genome: SerB (COG0560)
